One subsystem of Gut microbiome atlas model msp_0094, a genome-scale metabolic model of unclassified Roseburia (metagenomic species pangenome msp_0094): 16 reactions.
The model file names no subsystems; reactions are grouped by the subsystem or pathway that their identifiers have in BiGG, VMH, KEGG or MetaCyc, so a group may be only a fragment of its pathway.

1. 2-Hydroxybutane-1,2,4-tricarboxylate 2-oxoglutarate-lyase, EC 2.3.3.14, 4.1.3.21
   H2O + Acetyl-CoA + 2-Oxoglutarate -> CoA + H+ + Homocitrate  (cytosol)

2. 2-Hydroxybutane-1,2,4-tricarboxylate hydro-lyase, EC 4.2.1.36, 4.2.1.79
   Homocitrate <-> H2O + cis-Homoaconitate  (cytosol)

3. Homoisocitrate hydro-lyase, EC 4.2.1.36
   Homoisocitrate <-> H2O + cis-Homoaconitate  (cytosol)

4. L-2-Aminoadipate:2-oxoglutarate aminotransferase, EC 2.6.1.39
   2-Oxoglutarate + L-2-Aminoadipate <-> L-Glutamate + 2-Oxoadipate  (cytosol)

5. Acetyl-L,L-diaminopimelate aminotransferase, EC 2.6.1.-
   2-Oxoglutarate + N-acetyl-LL-2,6-diaminopimelate <-> L-Glutamate + L-2-Acetamido-6-oxopimelate  (cytosol)

6. N-Succinyl-L-2,6-diaminoheptanedioate:2-ocoglytarate, EC 2.6.1.17
   2-Oxoglutarate + N-Succinyl-L-2,6-diaminopimelate <-> L-Glutamate + N-Succinyl-L-2-amino-6-oxopimelate  (cytosol)

7. Acetyl-CoA:L-2,3,4,5-tetrahydrodipicolinate N2-acetyltransferase, EC 2.3.1.89
   H2O + Acetyl-CoA + tetrahydrodipicolinate <-> CoA + L-2-Acetamido-6-oxopimelate  (cytosol)

8. N6-Acetyl-LL-2,6-diaminoheptanedioate amidohydrolase, EC 3.5.1.47
   H2O + N-acetyl-LL-2,6-diaminopimelate -> Acetate + LL-2,6-Diaminopimelate  (cytosol)

9. LL-2,6-Diaminoheptanedioate 2-epimerase, EC 5.1.1.7
   LL-2,6-Diaminopimelate <-> meso-2,6-Diaminopimelate  (cytosol)

10. meso-2,6-Diaminoheptanedioate carboxy-lyase, EC 4.1.1.20
   H+ + meso-2,6-Diaminopimelate -> CO2 + L-Lysine  (cytosol)

11. N6-(L-1,3-Dicarboxypropyl)-L-lysine:NAD+ oxidoreductase, EC 1.5.1.7
   NADH + 2-Oxoglutarate + L-Lysine + H+ -> H2O + NAD + Saccharopine  (cytosol)

12. UDP-N-acetylmuramoyl-L-alanyl-D-glutamate:meso-2,6-, EC 6.3.2.13
   ATP + meso-2,6-Diaminopimelate + UDP-N-acetylmuramoyl-L-alanyl-D-glutamate -> ADP + Phosphate + H+ + UDP-N-acetylmuramoyl-L-alanyl-D-gamma-glutamyl-meso-2-6-diaminopimelate  (cytosol)

13. UDP-N-acetylmuramoyl-L-alanyl-D-glutamyl-meso-2,6-, EC 6.3.2.10, 6.3.2.15
   ATP + Ala-Ala + UDP-N-acetylmuramoyl-L-alanyl-D-gamma-glutamyl-meso-2-6-diaminopimelate -> ADP + Phosphate + H+ + UDP-N-acetylmuramoyl-L-alanyl-D-glutamyl-6-carboxy-L-lysyl-D-alanyl- D-alanine  (cytosol)

14. LL-2,6-diaminoheptanedioate:2-oxoglutarate aminotransferase, EC 2.6.1.83
   2-Oxoglutarate + LL-2,6-Diaminopimelate -> H2O + L-Glutamate + H+ + tetrahydrodipicolinate  (cytosol)

15. 2,3,4,5-Tetrahydrodipicolinate:NAD+ oxidoreductase, EC 1.3.1.26
   NAD + tetrahydrodipicolinate <-> NADH + H+ + Dihydrodipicolinate  (cytosol)

16. 2,3,4,5-Tetrahydrodipicolinate:NADP+ oxidoreductase, EC 1.3.1.26
   NADP + tetrahydrodipicolinate <-> NADPH + H+ + Dihydrodipicolinate  (cytosol)

Subsystem: Lysine biosynthesis